Organism: Zea mays Ky21
Source: MaizeGDB_E2P2_Ky21 E2P2 pathway table (computationally predicted pathway/genome database)

Steps:
1. an oxidized electron carrier + glycolate => a reduced two electron carrier + glyoxylate (EC 1.1.99.14)
   enzyme: glycolate dehydrogenase, encoded by Zm00031ab121370
2. acetyl-CoA + H2O + glyoxylate => H+ + (S)-malate + coenzyme A (EC 2.3.3.9)
   enzyme: malate synthase, encoded by Zm00031ab082120

Genes (2): Zm00031ab121370, Zm00031ab082120

Pathway name: glycolate and glyoxylate degradation II

Identifier: GLYOXDEG-PWY
Synonyms: glyoxylate degradation
Pathway class: Glycolate Degradation
Evidence in the reference record: experimental

Summary (from the reference record of this pathway):
General background: Glycolate as an intermediate of the photorespiration pathway as well as glyoxylate an compound involved in the glyoxylate cycle are compounds that can branch off from those pathways. Both compounds are recycled as carbon and energy source in the glycolate and glyoxylate degradation (this pathway) which channels the metabolism towards the TCA cycle II (plants and fungi), the central component of carbohydrate metabolism. About the pathway: The two reactions of this pathway are embedded in other pathways as well (see photorespiration, glyoxylate cycle). The first step is catalyzed by glycolate dehydrogenase, the enzyme that oxidizes glycolate and forms glyoxylate. It has not been ruled out that the enzyme might be involved in other catalytic activities in vivo as well [PMID 14966218]. The second step is carried out by malate synthase, one of the key enzymes in the glyoxylate cycle. The enzyme has been identified in Arabidopsis and shown to be partially dispensable for lipid utilization and gluconeogenesis in Arabidopsis seedlings [PMID 15272001]. Usually the enzyme participates in storage lipid mobilization in germinating seeds and seedlings of higher plants by catalyzing the condensation of glyoxylate and acetyl coenzyme A to form malate [PMID 2914930].
